Glycerolipid metabolism in unclassified Clostridiales 6 (metagenomic species pangenome msp_0425)
Subsystem of Gut microbiome atlas model msp_0425, a genome-scale metabolic model of unclassified Clostridiales 6 (metagenomic species pangenome msp_0425). It holds 14 reactions.
The model file names no subsystems; reactions are grouped by the subsystem or pathway that their identifiers have in BiGG, VMH, KEGG or MetaCyc, so a group may be only a fragment of its pathway.

1. Glycerol:NAD+ oxidoreductase (rxn00763), EC 1.1.1.1, 1.1.1.2, 1.1.1.21, 1.1.1.72
   NADH + H+ + D-Glyceraldehyde => NAD + Glycerol  (cytosol)

2. ATP:glycerol 3-phosphotransferase (rxn00615), EC 2.7.1.30
   ATP + Glycerol => ADP + Glycerol-3-phosphate  (cytosol)

3. acyl-CoA:sn-glycerol-3-phosphate 1-O-acyltransferase (rxn05901), EC 2.3.1.15
   Glycerol-3-phosphate + Acyl-CoA => CoA + 1-Acyl-sn-glycerol 3-phosphate  (cytosol)

4. 1-acylglycerol-3-phosphate O-acyltransferase (rxn06140), EC 2.3.1.51
   1-Acyl-sn-glycerol 3-phosphate + Acyl-CoA => CoA + 1,2-diacyl-sn-glycerol 3-phosphate  (cytosol)

5. Glycerol:NADP+ 2-oxidoreductase (rxn00764), EC 1.1.1.156
   NADPH + H+ + Glycerone => NADP + Glycerol  (cytosol)

6. Glycerol:NADP+ oxidoreductase (rxn00765), EC 1.1.1.1, 1.1.1.2, 1.1.1.21, 1.1.1.72
   NADPH + H+ + D-Glyceraldehyde => NADP + Glycerol  (cytosol)

7. D-Glyceraldehyde:NAD+ oxidoreductase (rxn01286), EC 1.2.1.3
   H2O + NAD + D-Glyceraldehyde => NADH + 2 H+ + Glycerate  (cytosol)

8. propane-1,3-diol:NAD+ 1-oxidoreductase (rxn02235), EC 1.1.1.202
   NADH + H+ + 3-Hydroxypropanal => NAD + 1,3-Propanediol  (cytosol)

9. Digalactosyl-diacylglycerol galactohydrolase (rxn11609), EC 3.2.1.22
   H2O + DGDG => Galactose + MGDG  (cytosol)

10. ATP:1,2-diacylglycerol 3-phosphotransferase (rxn06139), EC 2.7.1.107
   ATP + 1,2-Diacyl-sn-glycerol => ADP + 1,2-diacyl-sn-glycerol 3-phosphate  (cytosol)

11. 1,2-Diacyl-sn-glycerol acylhydrolase (rxn06217), EC 3.1.1.3, 3.1.1.79
   H2O + 1,2-Diacyl-sn-glycerol => Carboxylic acid + H+ + Glyceride  (cytosol)

12. UDPglucose:1,2-diacylglycerol 3-D-glucosyltransferase (rxn06219), EC 2.4.1.157
   UDP-glucose + 1,2-Diacyl-sn-glycerol <=> UDP + Glcbeta1->3acyl2Gro  (cytosol)

13. Diglucosyl diacylglycerol synthase (rxn06671), EC 2.4.1.-
   UDP-glucose + Glcbeta1->3acyl2Gro <=> UDP + Diglucosyl-diacylglycerol  (cytosol)

14. Phosphatidylglycerol:membrane-derived-oligosaccharide-D-glucose (rxn06850), EC 2.7.8.20
   Phosphatidylglycerol + Diglucosyl-diacylglycerol <=> 1,2-Diacyl-sn-glycerol + Glycerophosphoglycoglycerolipid  (cytosol)